Organism: Homo sapiens

Predicted complexes listed under this subunit:
[this subunit], ME2 [hu.MAP2]
[this subunit], CLPP [hu.MAP3]
ALDH1A2, [this subunit] [hu.MAP]
[this subunit], ALDH1B1 [hu.MAP3]
[this subunit], ALDH6A1 [hu.MAP3]
ALDH1A2, [this subunit], CLPP [hu.MAP3]
HIGD1C, [this subunit], ALDH1B1 [hu.MAP3]
[this subunit], ALDH6A1, ALDH8A1 [hu.MAP3]
[this subunit], PEPD, ME2, ALDH6A1 [hu.MAP2]
ALDH1A2, [this subunit], ALDH1B1, CLPP [hu.MAP3]
ALDH1A2, MPZL1, [this subunit], RMDN1, LGMN, IFIH1 [hu.MAP2]
PHGDH, LYPLA1, GOT2, [this subunit], PEPD, PEBP1, ALDH1B1, HIBADH, SHMT2, GLRX, MDH1, UFM1, ABAT, ALDH6A1, GPT2, ALDH8A1 [hu.MAP2]

Subunit: ALDH2